Protein biosynthesis > organelle machinery > mitochondrial ribosome > small ribosomal subunit proteome > component mtRPS11
Schrenkiella parvula, MapMan bin assignment (PLAZA 5.0)

Identifier: 17.7.1.2.9
Parent bin: Protein biosynthesis > organelle machinery > mitochondrial ribosome > small ribosomal subunit proteome

Genes assigned to this bin (1):
- Sp1g27520
